# Lysosome - Ptychodera flava
KEGG pathway pfll04142
Organism: Ptychodera flava (Eukaryotes > Animals > other Deuterostomes > Hemichordates)
The steps and any description are KEGG's general ones. This genome's genes are matched to them by orthology.
Class: Cellular Processes > Transport and catabolism

Genes
139117745: V-type proton ATPase 116 kDa subunit a 1-like isoform X1 [K02154]
139117747: V-type proton ATPase 116 kDa subunit a 1-like [K02154]
139148289: V-type proton ATPase subunit d 1 [K02146]
139115678: V-type proton ATPase subunit H-like isoform X1 [K02144]
139135715: V-type proton ATPase subunit S1-like isoform X1 [K03662]
139131873: V-type proton ATPase 16 kDa proteolipid subunit c [K02155]
139138336: V-type proton ATPase 21 kDa proteolipid subunit c''-like [K03661]
139122075: dmX-like protein 2 isoform X1 [K24155]
139116871: WD repeat-containing protein 7-like [K24738]
139147438: lysosomal protective protein-like isoform X1 [K13289; EC 3.4.16.5]
139147440: lysosomal protective protein-like [K13289; EC 3.4.16.5]
139147441: lysosomal protective protein-like [K13289; EC 3.4.16.5]
139147442: lysosomal protective protein-like [K13289; EC 3.4.16.5]
139147443: lysosomal protective protein-like [K13289; EC 3.4.16.5]
139147444: lysosomal protective protein-like [K13289; EC 3.4.16.5]
139147920: lysosomal protective protein-like isoform X1 [K13289; EC 3.4.16.5]
139115838: cathepsin B-like [K01363; EC 3.4.22.1]
139134690: LOW QUALITY PROTEIN: dipeptidyl peptidase 1-like [K01275; EC 3.4.14.1]
139125523: lysosomal aspartic protease-like [K01379; EC 3.4.23.5]
139117065: cathepsin L-like [K01373; EC 3.4.22.41]
139117067: LOW QUALITY PROTEIN: cathepsin L-like [K01373; EC 3.4.22.41]
139121544: pro-cathepsin H-like isoform X1 [K01366; EC 3.4.22.16]
139121572: pro-cathepsin H-like [K01366; EC 3.4.22.16]
139124749: cathepsin L-like peptidase [K01365; EC 3.4.22.15]
139137544: procathepsin L-like [K01365; EC 3.4.22.15]
139141734: procathepsin L-like [K01365; EC 3.4.22.15]
139141735: cathepsin L-like [K01365; EC 3.4.22.15]
139131515: cathepsin O-like [K01374; EC 3.4.22.42]
139147846: cathepsin Z-like [K08568; EC 3.4.18.1]
139147848: cathepsin Z-like [K08568; EC 3.4.18.1]
139149554: legumain-like isoform X1 [K01369; EC 3.4.22.34]
139139979: LOW QUALITY PROTEIN: beta-galactosidase-like [K12309; EC 3.2.1.23]
139139980: beta-galactosidase-like [K12309; EC 3.2.1.23]
139151057: lysosomal alpha-glucosidase-like [K12316; EC 3.2.1.20]
139151062: lysosomal alpha-glucosidase-like isoform X1 [K12316; EC 3.2.1.20]
139151980: lysosomal alpha-glucosidase-like [K12316; EC 3.2.1.20]
139151981: lysosomal alpha-glucosidase-like [K12316; EC 3.2.1.20]
139121330: lysosomal acid glucosylceramidase-like [K01201; EC 3.2.1.45]
139119935: alpha-L-iduronidase-like isoform X1 [K01217; EC 3.2.1.76]
139121080: alpha-N-acetylgalactosaminidase-like [K01204; EC 3.2.1.49]
139121081: alpha-N-acetylgalactosaminidase-like [K01204; EC 3.2.1.49]
139138720: alpha-N-acetylglucosaminidase-like isoform X1 [K01205; EC 3.2.1.50]
139119972: galactocerebrosidase-like [K01202; EC 3.2.1.46]
139145694: beta-glucuronidase-like isoform X1 [K01195; EC 3.2.1.31]
139145695: beta-glucuronidase-like [K01195; EC 3.2.1.31]
139142497: alpha-L-fucosidase-like [K01206; EC 3.2.1.51]
139151251: alpha-L-fucosidase-like isoform X1 [K01206; EC 3.2.1.51]
139151252: alpha-L-fucosidase-like [K01206; EC 3.2.1.51]
139151253: alpha-L-fucosidase-like [K01206; EC 3.2.1.51]
139118239: beta-hexosaminidase subunit alpha-like [K12373; EC 3.2.1.52]
139121153: beta-hexosaminidase subunit alpha-like [K12373; EC 3.2.1.52]
139121154: beta-hexosaminidase subunit beta-like [K12373; EC 3.2.1.52]
139121155: beta-hexosaminidase subunit beta-like isoform X1 [K12373; EC 3.2.1.52]
139121156: beta-hexosaminidase subunit beta-like [K12373; EC 3.2.1.52]
139125014: beta-mannosidase-like [K01192; EC 3.2.1.25]
139149764: beta-mannosidase-like [K01192; EC 3.2.1.25]
139122856: lysosomal alpha-mannosidase-like isoform X1 [K12311; EC 3.2.1.24]
139145053: lysosomal alpha-mannosidase-like isoform X1 [K12311; EC 3.2.1.24]
139114028: sialidase-1-like [K01186; EC 3.2.1.18]
139114029: sialidase-1-like [K01186; EC 3.2.1.18]
139115188: sialidase-1-like [K01186; EC 3.2.1.18]
139118102: sialidase-1-like [K01186; EC 3.2.1.18]
139118365: sialidase-1-like [K01186; EC 3.2.1.18]
139119008: sialidase-1-like [K01186; EC 3.2.1.18]
139119009: sialidase-1-like [K01186; EC 3.2.1.18]
139119024: sialidase-1-like [K01186; EC 3.2.1.18]
139119169: sialidase-1-like [K01186; EC 3.2.1.18]
139119178: sialidase-1-like [K01186; EC 3.2.1.18]
139137643: hyaluronidase-1-like [K01197; EC 3.2.1.35]
139137644: hyaluronidase-1-like [K01197; EC 3.2.1.35]
139137667: hyaluronidase-1-like [K01197; EC 3.2.1.35]
139137668: hyaluronidase-1-like [K01197; EC 3.2.1.35]
139137669: hyaluronidase-1-like isoform X1 [K01197; EC 3.2.1.35]
139141062: arylsulfatase A-like [K01134; EC 3.1.6.8]
139141165: arylsulfatase A-like [K01134; EC 3.1.6.8]
139149523: arylsulfatase A-like [K01134; EC 3.1.6.8]
139149526: arylsulfatase A-like [K01134; EC 3.1.6.8]
139149527: arylsulfatase A-like [K01134; EC 3.1.6.8]
139149530: arylsulfatase A-like [K01134; EC 3.1.6.8]
139149532: arylsulfatase A-like isoform X1 [K01134; EC 3.1.6.8]
139149534: arylsulfatase A-like [K01134; EC 3.1.6.8]
139149535: arylsulfatase A-like isoform X1 [K01134; EC 3.1.6.8]
139149536: arylsulfatase A-like isoform X1 [K01134; EC 3.1.6.8]
139149621: LOW QUALITY PROTEIN: arylsulfatase-like [K01134; EC 3.1.6.8]
139114500: arylsulfatase B-like [K01135; EC 3.1.6.12]
139114508: arylsulfatase B-like isoform X1 [K01135; EC 3.1.6.12]
139114556: arylsulfatase B-like [K01135; EC 3.1.6.12]
139114659: arylsulfatase J-like isoform X1 [K01135; EC 3.1.6.12]
139114674: arylsulfatase B-like isoform X1 [K01135; EC 3.1.6.12]
139114677: arylsulfatase B-like [K01135; EC 3.1.6.12]
139114712: arylsulfatase B-like [K01135; EC 3.1.6.12]
139118208: arylsulfatase B-like [K01135; EC 3.1.6.12]
139118259: arylsulfatase B-like [K01135; EC 3.1.6.12]
139118312: arylsulfatase B-like [K01135; EC 3.1.6.12]
139118669: arylsulfatase B-like [K01135; EC 3.1.6.12]
139118992: arylsulfatase B-like isoform X1 [K01135; EC 3.1.6.12]
139119076: arylsulfatase B-like [K01135; EC 3.1.6.12]
139119607: arylsulfatase B-like [K01135; EC 3.1.6.12]
139119874: arylsulfatase B-like isoform X1 [K01135; EC 3.1.6.12]
139119908: arylsulfatase B-like [K01135; EC 3.1.6.12]
139121118: uncharacterized protein isoform X1 [K01135; EC 3.1.6.12]
139121468: arylsulfatase B-like [K01135; EC 3.1.6.12]
139121477: arylsulfatase B-like isoform X1 [K01135; EC 3.1.6.12]
139121532: arylsulfatase B-like [K01135; EC 3.1.6.12]
139121563: arylsulfatase B-like [K01135; EC 3.1.6.12]
139121570: arylsulfatase B-like [K01135; EC 3.1.6.12]
139122171: arylsulfatase B-like [K01135; EC 3.1.6.12]
139122172: arylsulfatase B-like [K01135; EC 3.1.6.12]
139129273: arylsulfatase B-like [K01135; EC 3.1.6.12]
139129345: arylsulfatase B-like [K01135; EC 3.1.6.12]
139129355: arylsulfatase B-like [K01135; EC 3.1.6.12]
139130001: arylsulfatase B-like [K01135; EC 3.1.6.12]
139130096: arylsulfatase B-like [K01135; EC 3.1.6.12]
139130126: arylsulfatase B-like [K01135; EC 3.1.6.12]
139131201: arylsulfatase B-like [K01135; EC 3.1.6.12]
139131202: arylsulfatase B-like [K01135; EC 3.1.6.12]
139133452: arylsulfatase B-like [K01135; EC 3.1.6.12]
139133562: arylsulfatase B-like [K01135; EC 3.1.6.12]
139134098: arylsulfatase B-like [K01135; EC 3.1.6.12]
139134185: arylsulfatase J-like [K01135; EC 3.1.6.12]
139136544: arylsulfatase J-like isoform X1 [K01135; EC 3.1.6.12]
139136570: arylsulfatase J-like [K01135; EC 3.1.6.12]
139138381: arylsulfatase B-like isoform X1 [K01135; EC 3.1.6.12]
139138382: arylsulfatase B-like [K01135; EC 3.1.6.12]
139138552: arylsulfatase B-like [K01135; EC 3.1.6.12]
139138554: arylsulfatase B-like [K01135; EC 3.1.6.12]
139138555: arylsulfatase B-like isoform X1 [K01135; EC 3.1.6.12]
139138559: arylsulfatase B-like isoform X1 [K01135; EC 3.1.6.12]
139139266: arylsulfatase B-like [K01135; EC 3.1.6.12]
139139268: arylsulfatase B-like [K01135; EC 3.1.6.12]
139139269: arylsulfatase B-like [K01135; EC 3.1.6.12]
139139270: arylsulfatase B-like [K01135; EC 3.1.6.12]
139139271: arylsulfatase B-like [K01135; EC 3.1.6.12]
139139272: arylsulfatase B-like [K01135; EC 3.1.6.12]
139140837: arylsulfatase B-like [K01135; EC 3.1.6.12]
139141175: arylsulfatase J-like [K01135; EC 3.1.6.12]
139142826: arylsulfatase B-like [K01135; EC 3.1.6.12]
139142878: arylsulfatase B-like [K01135; EC 3.1.6.12]
139143402: arylsulfatase B-like [K01135; EC 3.1.6.12]
139143774: arylsulfatase B-like [K01135; EC 3.1.6.12]
139144051: arylsulfatase B-like [K01135; EC 3.1.6.12]
139144052: arylsulfatase J-like [K01135; EC 3.1.6.12]
139144053: arylsulfatase B-like [K01135; EC 3.1.6.12]
139144090: arylsulfatase B-like [K01135; EC 3.1.6.12]
139147039: arylsulfatase B-like [K01135; EC 3.1.6.12]
139147716: arylsulfatase B-like [K01135; EC 3.1.6.12]
139147717: arylsulfatase B-like [K01135; EC 3.1.6.12]
139147721: arylsulfatase B-like [K01135; EC 3.1.6.12]
139147917: arylsulfatase B-like [K01135; EC 3.1.6.12]
139150006: arylsulfatase B-like [K01135; EC 3.1.6.12]
139150383: arylsulfatase B-like [K01135; EC 3.1.6.12]
139150683: arylsulfatase B-like [K01135; EC 3.1.6.12]
139120835: arylsulfatase G-like isoform X1 [K12381; EC 3.1.6.-]
139139946: arylsulfatase G-like isoform X1 [K12381; EC 3.1.6.-]
139148156: N-acetylgalactosamine-6-sulfatase-like [K01132; EC 3.1.6.4]
139148158: N-acetylgalactosamine-6-sulfatase-like [K01132; EC 3.1.6.4]
139135137: N-acetylglucosamine-6-sulfatase-like isoform X1 [K01137; EC 3.1.6.14]
139130827: iduronate 2-sulfatase-like [K01136; EC 3.1.6.13]
139151417: N-sulphoglucosamine sulphohydrolase-like [K01565; EC 3.10.1.1]
139151418: N-sulphoglucosamine sulphohydrolase-like isoform X1 [K01565; EC 3.10.1.1]
139114351: lysosomal acid lipase/cholesteryl ester hydrolase-like [K01052; EC 3.1.1.13]
139123225: gastric triacylglycerol lipase-like [K01052; EC 3.1.1.13]
139123226: gastric triacylglycerol lipase-like isoform X1 [K01052; EC 3.1.1.13]
139147637: lysosomal phospholipase A and acyltransferase-like [K06129; EC 3.1.1.5]
139124436: plancitoxin-1-like [K01158; EC 3.1.22.1]
139124684: plancitoxin-1-like [K01158; EC 3.1.22.1]
139124687: plancitoxin-1-like [K01158; EC 3.1.22.1]
139124852: plancitoxin-1-like [K01158; EC 3.1.22.1]
139124903: plancitoxin-1-like [K01158; EC 3.1.22.1]
139125002: plancitoxin-1-like [K01158; EC 3.1.22.1]
139125003: plancitoxin-1-like [K01158; EC 3.1.22.1]
139136096: plancitoxin-1-like [K01158; EC 3.1.22.1]
139137977: deoxyribonuclease-2-alpha-like [K01158; EC 3.1.22.1]
139144748: plancitoxin-1-like isoform X1 [K01158; EC 3.1.22.1]
139146079: plancitoxin-1-like [K01158; EC 3.1.22.1]
139146085: plancitoxin-1-like [K01158; EC 3.1.22.1]
139152562: plancitoxin-1-like [K01158; EC 3.1.22.1]
139123156: prostatic acid phosphatase-like isoform X1 [K14410; EC 3.1.3.2]
139137960: tartrate-resistant acid phosphatase type 5-like [K14379; EC 3.1.3.2]
139138753: tartrate-resistant acid phosphatase type 5-like [K14379; EC 3.1.3.2]
139138754: tartrate-resistant acid phosphatase type 5-like [K14379; EC 3.1.3.2]
139139119: tartrate-resistant acid phosphatase type 5-like isoform X1 [K14379; EC 3.1.3.2]
139115211: sphingomyelin phosphodiesterase-like [K12350; EC 3.1.4.12]
139115212: sphingomyelin phosphodiesterase-like [K12350; EC 3.1.4.12]
139131798: acid ceramidase-like [K12348; EC 3.5.1.23]
139125700: N(4)-(Beta-N-acetylglucosaminyl)-L-asparaginase- like [K01444; EC 3.5.1.26]
139130519: N(4)-(beta-N-acetylglucosaminyl)-L-asparaginase- like [K01444; EC 3.5.1.26]
139130995: N(4)-(Beta-N-acetylglucosaminyl)-L-asparaginase- like [K01444; EC 3.5.1.26]
139131429: N(4)-(Beta-N-acetylglucosaminyl)-L-asparaginase- like [K01444; EC 3.5.1.26]
139131430: N(4)-(Beta-N-acetylglucosaminyl)-L-asparaginase- like [K01444; EC 3.5.1.26]
139131945: N(4)-(Beta-N-acetylglucosaminyl)-L-asparaginase- like [K01444; EC 3.5.1.26]
139122779: prosaposin-like [K12382]
139123088: prosaposin-like isoform X1 [K12382]
139131801: ganglioside GM2 activator-like [K12383]
139131803: ganglioside GM2 activator-like [K12383]
139131804: uncharacterized protein [K12383]
139147122: ganglioside GM2 activator-like [K12383]
139133129: palmitoyl-protein thioesterase 1-like [K01074; EC 3.1.2.22]
139152451: lysosomal thioesterase PPT2-A-like [K01074; EC 3.1.2.22]
139119339: lysosome-associated membrane glycoprotein 1-like [K06528]
139119342: lysosome-associated membrane glycoprotein 1-like [K06528]
139119858: leukocyte surface antigen CD53-like isoform X1 [K06497]
139143245: CD63 antigen-like [K06497]
139130365: lysosome membrane protein 2-like isoform X1 [K12384]
139130367: platelet glycoprotein 4-like [K12384]
139130369: lysosome membrane protein 2-like [K12384]
139130669: lysosome membrane protein 2-like isoform X1 [K12384]
139130670: platelet glycoprotein 4-like [K12384]
139115110: NPC intracellular cholesterol transporter 1-like [K12385]
139122828: NPC intracellular cholesterol transporter 1-like isoform X1 [K12385]
139122847: LOW QUALITY PROTEIN: NPC intracellular cholesterol transporter 1-like [K12385]
139149113: NPC intracellular cholesterol transporter 2-like [K13443]
139150721: NPC intracellular cholesterol transporter 2 homolog a-like [K13443]
139138523: cystinosin homolog isoform X1 [K12386]
139138532: cystinosin-like [K12386]
139115107: sialin-like [K12301]
139131459: sialin-like [K12301]
139131460: sialin-like isoform X1 [K12301]
139132230: sialin-like [K12301]
139135574: sialin-like [K12301]
139116926: natural resistance-associated macrophage protein 2-like [K21398]
139140405: natural resistance-associated macrophage protein 2-like [K21398]
139140406: natural resistance-associated macrophage protein 2-like [K21398]
139133142: lysosomal-associated transmembrane protein 4A-like [K12387]
139114638: ATP-binding cassette sub-family A member 2-like [K05642]
139126639: ABC-type oligopeptide transporter ABCB9-like isoform X1 [K05656]
139144801: ABC-type oligopeptide transporter ABCB9-like [K05656]
139142803: sialomucin core protein 24-like [K06546]
139120798: ectonucleoside triphosphate diphosphohydrolase 4-like isoform X1 [K12305; EC 3.6.1.6]
139135756: sortilin-like [K12388]
139149926: battenin-like [K12389]
139130873: major facilitator superfamily domain-containing protein 8-like [K12307]
139141816: uncharacterized protein [K12307]
139142612: uncharacterized protein [K12307]
139118401: heparan-alpha-glucosaminide N-acetyltransferase-like [K10532; EC 2.3.1.78]
139122446: heparan-alpha-glucosaminide N-acetyltransferase-like isoform X1 [K10532; EC 2.3.1.78]
139135606: formylglycine-generating enzyme-like [K13444; EC 1.8.3.7]
139116119: N-acetylglucosamine-1-phosphotransferase subunits alpha/beta-like isoform X1 [K08239; EC 2.7.8.17]
139150860: N-acetylglucosamine-1-phosphotransferase subunit gamma-like isoform X1 [K10087]
139148631: N-acetylglucosamine-1-phosphodiester alpha-N-acetylglucosaminidase-like isoform X1 [K01125; EC 3.1.4.45]
139141939: cation-independent mannose-6-phosphate receptor-like [K06564]
139137677: cation-dependent mannose-6-phosphate receptor-like [K10089]
139140476: uncharacterized protein isoform X1 [K10089]
139140480: cation-dependent mannose-6-phosphate receptor-like isoform X1 [K10089]
139115545: clathrin light chain A-like [K04644]
139144634: clathrin heavy chain 1 [K04646]
139147189: AP-1 complex subunit gamma-1-like isoform X1 [K12391]
139145084: AP-1 complex subunit beta-1-like [K12392]
139138122: AP-1 complex subunit mu-1 [K12393]
139119032: AP-1 complex subunit sigma-2 isoform X1 [K12394]
139138191: AP-3 complex subunit delta-1-like isoform X1 [K12396]
139121099: AP-3 complex subunit beta-2-like [K12397]
139152507: AP-3 complex subunit mu-1-like [K12398]
139117405: AP-3 complex subunit sigma-1-like [K12399]
139124664: AP-4 complex subunit epsilon-1-like [K12400]
139124682: AP-4 complex subunit epsilon-1-like [K12400]
139144326: AP-4 complex subunit beta-1-like [K12401]
139148916: AP-4 complex subunit mu-1-like [K12402]
139149395: uncharacterized protein [K12403]
139151353: ADP-ribosylation factor-binding protein GGA1-like isoform X1 [K12404]
139125806: lipopolysaccharide-induced tumor necrosis factor-alpha factor homolog [K19363]
139129803: cell death-inducing p53-target protein 1 homolog [K19363]
139132528: LITAF domain-containing protein-like [K19363]
139151640: lipopolysaccharide-induced tumor necrosis factor-alpha factor homolog [K19363]
139151641: cell death-inducing p53-target protein 1 homolog isoform X1 [K19363]
139151643: LITAF domain-containing protein-like [K19363]
139151644: cell death-inducing p53-target protein 1 homolog [K19363]
139151645: LITAF domain-containing protein-like isoform X1 [K19363]
139151646: lipopolysaccharide-induced tumor necrosis factor-alpha factor homolog [K19363]
139151647: lipopolysaccharide-induced tumor necrosis factor-alpha factor homolog [K19363]
139148346: MTOR-associated protein MEAK7-like isoform X1 [K27947]
139148348: MTOR-associated protein MEAK7-like isoform X1 [K27947]
139140475
139140477
139141043
